MapMan bin: Photosynthesis > photophosphorylation > photosystem II > assembly > assembly factor (Psb32)
Species: Arabidopsis thaliana
Database: MapMan bin assignment (PLAZA 5.0)
Identifier: 1.1.1.3.12
Parent bin: Photosynthesis > photophosphorylation > photosystem II > assembly

Genes assigned to this bin (1):
- TLP18.3 (thylakoid lumen 18.3 kDa protein)
